A KEGG organism pathway
Organism: Mycobacterium marseillense (Prokaryotes > Bacteria > Actinomycetota > Mycobacterium)
Genes are placed on KEGG's reference pathway by orthology. The organism may not use every step.

[Reactions]
  di-trans,poly-cis-Undecaprenyl diphosphate => di-trans,poly-cis-Undecaprenyl phosphate. di-trans,poly-cis-Undecaprenyl diphosphate + H2O <=> di-trans,poly-cis-Undecaprenyl phosphate + Orthophosphate (R05627, EC 3.6.1.27). Catalysed by undecaprenyl-diphosphatase: CKJ54_12145.
  UDP-N-acetyl-D-glucosamine + di-trans,poly-cis-Undecaprenyl phosphate => N-Acetyl-alpha-D-glucosaminyl-diphospho-ditrans,octacis-undecaprenol. UDP-N-acetyl-D-glucosamine + di-trans,poly-cis-Undecaprenyl phosphate <=> N-Acetyl-alpha-D-glucosaminyl-diphospho-ditrans,octacis-undecaprenol + UMP (R12859, EC 2.7.8.33). Catalysed by UDP-GlcNAc:undecaprenyl-phosphate/decaprenyl-phosphate GlcNAc-1-phosphate transferase: CKJ54_06645.

This pathway is Teichoic acid biosynthesis - Mycobacterium marseillense.
KEGG pathway mmal00552
Class: Metabolism > Glycan biosynthesis and metabolism
